Molybdopterin biosynthesis in Methylocystis SC2

Genome GCF_000304315.1 (Alphaproteobacteria); 11 of 12 orthologous groups present.

- ModA, ABC-type molybdate transport system, periplasmic component (COG0725): BN69_RS03960 (WP_014890261.1, 260 aa)
- ModB, ABC-type molybdate transport system, permease component (COG4149): BN69_RS03965 (WP_014890262.1, 224 aa)
- ModC, ABC-type molybdate transport system, ATPase component (COG4148): BN69_RS03970 (WP_014890263.1, 364 aa)
- MoaA, GTP 3',8-cyclase MoaA (COG2896; EC 4.1.99.22): BN69_RS07015 (WP_014890876.1, 345 aa)
  GTP + AH2 + S-adenosyl-L-methionine = (8S)-3',8-cyclo-7,8-dihydroguanosine 5'-triphosphate + 5'-deoxyadenosine + L-methionine + A + H(+)
- MoaC, Molybdenum cofactor biosynthesis enzyme MoaC (COG0315; EC 4.6.1.17): BN69_RS17425 (WP_014892971.1, 159 aa)
  (8S)-3',8-cyclo-7,8-dihydroguanosine 5'-triphosphate = cyclic pyranopterin phosphate + diphosphate
- MoaE, Molybdopterin synthase catalytic subunit MoaE (COG0314; EC 2.8.1.12): BN69_RS01520 (WP_014889775.1, 155 aa)
  2 [molybdopterin-synthase sulfur-carrier protein]-C-terminal-Gly-aminoethanethioate + cyclic pyranopterin phosphate + H2O = molybdopterin + 2 [molybdopterin-synthase sulfur-carrier protein]-C-terminal Gly-Gly + 2 H(+)
- MoaD, Molybdopterin synthase sulfur carrier subunit MoaD (COG1977; EC 2.8.1.12): BN69_RS01525 (WP_014889776.1, 83 aa)
  2 [molybdopterin-synthase sulfur-carrier protein]-C-terminal-Gly-aminoethanethioate + cyclic pyranopterin phosphate + H2O = molybdopterin + 2 [molybdopterin-synthase sulfur-carrier protein]-C-terminal Gly-Gly + 2 H(+)
- MobA, Molybdopterin-guanine dinucleotide biosynthesis protein A (COG0746; EC 2.7.7.77): BN69_RS01490 (WP_014889768.1, 204 aa)
  Mo-molybdopterin + GTP + H(+) = Mo-molybdopterin guanine dinucleotide + diphosphate
- ThiF, Molybdopterin biosynthesis adenylyltransferase (COG0476; EC 2.7.7.80): BN69_RS09480 (WP_041927277.1, 261 aa)
  [molybdopterin-synthase sulfur-carrier protein]-C-terminal Gly-Gly + ATP + H(+) = [molybdopterin-synthase sulfur-carrier protein]-C-terminal Gly-Gly-AMP + diphosphate
- MoeA, Molybdopterin Mo-transferase (COG0303; EC 2.10.1.1): BN69_RS17420 (WP_014892970.1, 400 aa)
  adenylyl-molybdopterin + molybdate = Mo-molybdopterin + AMP + H(+)
- MoaB, Molybdopterin adenylyltransferase MoaB/MogA (COG0521; EC 2.7.7.75): BN69_RS01645 (WP_014889798.1, 181 aa)
  molybdopterin + ATP + H(+) = adenylyl-molybdopterin + diphosphate
Not found in this genome: MobB (COG1763)
